Organism: Pisum sativum
Source: MapMan bin assignment (PLAZA 5.0)

Genes assigned to this bin (2):
- Psat6g047600
- Psat6g046920

MapMan bin: Protein biosynthesis > organelle machinery > mitochondrial ribosome > large ribosomal subunit proteome > component mtRPL24
Identifier: 17.7.1.1.23
Parent bin: Protein biosynthesis > organelle machinery > mitochondrial ribosome > large ribosomal subunit proteome
